Regulon: Carubv10009926m.g targets
Species: Capsella rubella
Database: PlantRegMap
Method: promoter scan with the factor's binding motif, no further support

Genes with the motif in their promoter (250):
Carubv10000113m.g Carubv10000183m.g Carubv10000263m.g Carubv10000264m.g Carubv10000275m.g Carubv10000364m.g Carubv10000522m.g Carubv10000763m.g Carubv10000846m.g Carubv10000893m.g Carubv10000976m.g Carubv10001305m.g Carubv10001315m.g Carubv10001574m.g Carubv10001677m.g Carubv10002239m.g Carubv10002434m.g Carubv10002774m.g Carubv10002881m.g Carubv10002894m.g Carubv10003089m.g Carubv10003228m.g Carubv10003364m.g Carubv10003464m.g Carubv10003623m.g
Carubv10003815m.g Carubv10003855m.g Carubv10003861m.g Carubv10003991m.g Carubv10004273m.g Carubv10004375m.g Carubv10004398m.g Carubv10004412m.g Carubv10004462m.g Carubv10004490m.g Carubv10004545m.g Carubv10004845m.g Carubv10004914m.g Carubv10004962m.g Carubv10005016m.g Carubv10005022m.g Carubv10005053m.g Carubv10005086m.g Carubv10005162m.g Carubv10005340m.g Carubv10005412m.g Carubv10005419m.g Carubv10005469m.g Carubv10005533m.g Carubv10005544m.g
Carubv10005769m.g Carubv10005907m.g Carubv10006092m.g Carubv10006120m.g Carubv10006187m.g Carubv10006190m.g Carubv10006268m.g Carubv10006293m.g Carubv10006356m.g Carubv10006476m.g Carubv10006626m.g Carubv10006824m.g Carubv10006910m.g Carubv10007020m.g Carubv10007123m.g Carubv10007290m.g Carubv10007361m.g Carubv10007399m.g Carubv10007593m.g Carubv10007691m.g Carubv10007719m.g Carubv10007783m.g Carubv10007787m.g Carubv10007838m.g Carubv10007869m.g
Carubv10008186m.g Carubv10008337m.g Carubv10008351m.g Carubv10008384m.g Carubv10008405m.g Carubv10008501m.g Carubv10008643m.g Carubv10008712m.g Carubv10008734m.g Carubv10008752m.g Carubv10008829m.g Carubv10008865m.g Carubv10008969m.g Carubv10008993m.g Carubv10009282m.g Carubv10009489m.g Carubv10009523m.g Carubv10009548m.g Carubv10009723m.g Carubv10009737m.g Carubv10009805m.g Carubv10009865m.g Carubv10010043m.g Carubv10010047m.g Carubv10010118m.g
Carubv10010209m.g Carubv10010246m.g Carubv10010364m.g Carubv10010582m.g Carubv10010626m.g Carubv10010633m.g Carubv10010854m.g Carubv10011283m.g Carubv10011406m.g Carubv10011579m.g Carubv10011698m.g Carubv10011835m.g Carubv10011990m.g Carubv10012274m.g Carubv10012304m.g Carubv10012418m.g Carubv10012453m.g Carubv10012596m.g Carubv10012718m.g Carubv10013139m.g Carubv10013620m.g Carubv10013669m.g Carubv10013806m.g Carubv10013864m.g Carubv10013898m.g
Carubv10014019m.g Carubv10014096m.g Carubv10014167m.g Carubv10014555m.g Carubv10014577m.g Carubv10015042m.g Carubv10015086m.g Carubv10015278m.g Carubv10015312m.g Carubv10015313m.g Carubv10015469m.g Carubv10015527m.g Carubv10015581m.g Carubv10015957m.g Carubv10015960m.g Carubv10016066m.g Carubv10016083m.g Carubv10016167m.g Carubv10016303m.g Carubv10016441m.g Carubv10016455m.g Carubv10016558m.g Carubv10016658m.g Carubv10016674m.g Carubv10016686m.g
Carubv10016697m.g Carubv10016736m.g Carubv10016853m.g Carubv10016933m.g Carubv10017059m.g Carubv10017064m.g Carubv10017089m.g Carubv10017384m.g Carubv10017401m.g Carubv10018064m.g Carubv10018085m.g Carubv10018347m.g Carubv10018481m.g Carubv10018515m.g Carubv10018643m.g Carubv10018821m.g Carubv10019002m.g Carubv10019237m.g Carubv10019239m.g Carubv10019334m.g Carubv10019439m.g Carubv10019467m.g Carubv10019492m.g Carubv10019494m.g Carubv10019592m.g
Carubv10020118m.g Carubv10020144m.g Carubv10020376m.g Carubv10020410m.g Carubv10020455m.g Carubv10020476m.g Carubv10020803m.g Carubv10020872m.g Carubv10020894m.g Carubv10021246m.g Carubv10021286m.g Carubv10021323m.g Carubv10021370m.g Carubv10021458m.g Carubv10021500m.g Carubv10021510m.g Carubv10021542m.g Carubv10021579m.g Carubv10021606m.g Carubv10021684m.g Carubv10021761m.g Carubv10022033m.g Carubv10022194m.g Carubv10022487m.g Carubv10022526m.g
Carubv10022543m.g Carubv10022594m.g Carubv10022686m.g Carubv10022741m.g Carubv10022885m.g Carubv10023192m.g Carubv10023227m.g Carubv10023314m.g Carubv10023413m.g Carubv10023464m.g Carubv10023521m.g Carubv10023986m.g Carubv10024368m.g Carubv10024416m.g Carubv10024450m.g Carubv10024610m.g Carubv10024624m.g Carubv10024711m.g Carubv10024831m.g Carubv10024839m.g Carubv10024961m.g Carubv10025058m.g Carubv10025194m.g Carubv10025442m.g Carubv10025490m.g
Carubv10025528m.g Carubv10025675m.g Carubv10025800m.g Carubv10025811m.g Carubv10025964m.g Carubv10026026m.g Carubv10026052m.g Carubv10026062m.g Carubv10026118m.g Carubv10026425m.g Carubv10026593m.g Carubv10026763m.g Carubv10026853m.g Carubv10027200m.g Carubv10027260m.g Carubv10027434m.g Carubv10027476m.g Carubv10027560m.g Carubv10027865m.g Carubv10027941m.g Carubv10028013m.g Carubv10028053m.g Carubv10028135m.g Carubv10028292m.g Carubv10028671m.g
